Pathway: Phenylalanine, tyrosine and tryptophan biosynthesis - Danaus plexippus (monarch butterfly)
KEGG pathway dpl00400
Organism: Danaus plexippus (monarch butterfly) (Eukaryotes > Animals > Insects > Lepidoptera)
Genes are placed on KEGG's reference pathway by orthology. The organism may not use every step.
Class: Metabolism > Amino acid metabolism

[Reactions]
- Phenylpyruvate <=> L-Phenylalanine. L-Phenylalanine + 2-Oxoglutarate <=> Phenylpyruvate + L-Glutamate (R00694, EC 2.6.1.1, 2.6.1.5). Catalysed by tyrosine aminotransferase: KGM_211111; aspartate aminotransferase, cytoplasmic: KGM_202178; aspartate aminotransferase, mitochondrial: KGM_201323.
- 3-(4-Hydroxyphenyl)pyruvate <=> L-Tyrosine. L-Tyrosine + 2-Oxoglutarate <=> 3-(4-Hydroxyphenyl)pyruvate + L-Glutamate (R00734, EC 2.6.1.1, 2.6.1.5). Catalysed by tyrosine aminotransferase: KGM_211111; aspartate aminotransferase, cytoplasmic: KGM_202178; aspartate aminotransferase, mitochondrial: KGM_201323.
- L-Phenylalanine => L-Tyrosine. Tetrahydrobiopterin + L-Phenylalanine + Oxygen <=> Dihydrobiopterin + L-Tyrosine + H2O (R01795, EC 1.14.16.1). Catalysed by phenylalanine-4-hydroxylase: KGM_203007.
